UDP-N-acetyl-alpha-D-glucosamine biosynthesis in Botrytis hyacinthi

Class: Nucleotide-sugar biosynthesis. Proteins placed by automatic annotation (unreviewed entries).

Sub-pathway: N-acetyl-alpha-D-glucosamine 1-phosphate from alpha-D-glucosamine 6-phosphate (route I)
Step 1 of 2: glucosamine-phosphate N-acetyltransferase (EC 2.3.1.4). Genes: BHYA_0316g00110 (A0A4Z1G6D2), BHYA_0276g00030 (A0A4Z1GA98)
  D-glucosamine 6-phosphate + acetyl-CoA = N-acetyl-D-glucosamine 6-phosphate + CoA + H(+) [RHEA:10292]
Step 2 of 2: phosphoacetylglucosamine mutase (EC 5.4.2.3). Genes: BHYA_0047g00190 (A0A4Z1GSS0)
  N-acetyl-alpha-D-glucosamine 1-phosphate = N-acetyl-D-glucosamine 6-phosphate [RHEA:23804]

Sub-pathway: alpha-D-glucosamine 6-phosphate from D-fructose 6-phosphate
Step 1 of 1: glutamine--fructose-6-phosphate transaminase (isomerizing) (EC 2.6.1.16). Genes: BHYA_0134g00230 (A0A4Z1GKY0)
  D-fructose 6-phosphate + L-glutamine = D-glucosamine 6-phosphate + L-glutamate [RHEA:13237]

Not placed at a step:
Other members. Genes: BHYA_0093g00100 (A0A4Z1GLP4)
